UMP biosynthesis via de novo pathway in Pyramidobacter porci

Class: Pyrimidine metabolism. Proteins placed by automatic annotation (unreviewed entries).

Sub-pathway: (S)-dihydroorotate from bicarbonate
Step 1 of 3: carbamoyl-phosphate synthase (glutamine-hydrolyzing) (EC 6.3.5.5); glutaminase (EC 3.5.1.2). Genes: carA (FYJ74_02570, A0A6L5YBM6)
  hydrogencarbonate + L-glutamine + 2 ATP + H2O = carbamoyl phosphate + L-glutamate + 2 ADP + phosphate + 2 H(+) [RHEA:18633]
  L-glutamine + H2O = L-glutamate + NH4(+) [RHEA:15889]
Step 1 of 3: carbamoyl-phosphate synthase (glutamine-hydrolyzing) (EC 6.3.5.5); carbamoyl-phosphate synthase (ammonia) (EC 6.3.4.16). Genes: carB (FYJ74_02575, A0A6L5YA82)
  hydrogencarbonate + L-glutamine + 2 ATP + H2O = carbamoyl phosphate + L-glutamate + 2 ADP + phosphate + 2 H(+) [RHEA:18633]
  hydrogencarbonate + NH4(+) + 2 ATP = carbamoyl phosphate + 2 ADP + phosphate + 2 H(+) [RHEA:18029]
Step 2 of 3: aspartate carbamoyltransferase (EC 2.1.3.2). Genes: pyrB (FYJ74_02560, A0A6L5Y9Y1)
  carbamoyl phosphate + L-aspartate = N-carbamoyl-L-aspartate + phosphate + H(+) [RHEA:20013]
Step 3 of 3: dihydroorotase (EC 3.5.2.3). Genes: pyrC (FYJ74_06045, A0A6L5YBB9)
  (S)-dihydroorotate + H2O = N-carbamoyl-L-aspartate + H(+) [RHEA:24296]

Sub-pathway: UMP from orotate
Step 1 of 2: orotate phosphoribosyltransferase (EC 2.4.2.10). Genes: pyrE (FYJ74_06025, A0A6L5YBI5)
  orotidine 5'-phosphate + diphosphate = orotate + 5-phospho-alpha-D-ribose 1-diphosphate [RHEA:10380]
Step 2 of 2: orotidine-5'-phosphate decarboxylase (EC 4.1.1.23). Genes: pyrF (FYJ74_06030, A0A6L5YBJ3)
  orotidine 5'-phosphate + H(+) = UMP + CO2 [RHEA:11596]

Not placed at a step:
Member. Genes: pyrD (FYJ74_06035, A0A6L5YDG5)
  (S)-dihydroorotate + A = orotate + AH2 [RHEA:18073]
